# Phosphatidylinositol signaling system - Coccomyxa subellipsoidea
KEGG pathway csl04070
Organism: Coccomyxa subellipsoidea (Eukaryotes > Plants > Green algae > Trebouxiophyceae)
Genes are placed on KEGG's reference pathway by orthology. The organism may not use every step.
Class: Environmental Information Processing > Signal transduction

Reactions:
1D-myo-Inositol 3-phosphate => myo-Inositol. 1D-myo-Inositol 3-phosphate + H2O <=> myo-Inositol + Orthophosphate (R01187, EC 3.1.3.25). Catalysed by myo-inositol-1(or 4)-monophosphatase: COCSUDRAFT_13932; inositol-phosphate phosphatase / L-galactose 1-phosphate phosphatase: COCSUDRAFT_47143; inositol-phosphate phosphatase / L-galactose 1-phosphate phosphatase / histidinol-phosphatase: COCSUDRAFT_17466.
myo-Inositol + CDP-diacylglycerol => 1-Phosphatidyl-D-myo-inositol. CDP-diacylglycerol + myo-Inositol <=> CMP + 1-Phosphatidyl-D-myo-inositol (R01802, EC 2.7.8.11). Catalysed by CDP-diacylglycerol--inositol 3-phosphatidyltransferase: COCSUDRAFT_20883.
Inositol 1-phosphate => myo-Inositol. Inositol 1-phosphate + H2O <=> myo-Inositol + Orthophosphate (R01185, EC 3.1.3.25). Catalysed by myo-inositol-1(or 4)-monophosphatase: COCSUDRAFT_13932; inositol-phosphate phosphatase / L-galactose 1-phosphate phosphatase: COCSUDRAFT_47143; inositol-phosphate phosphatase / L-galactose 1-phosphate phosphatase / histidinol-phosphatase: COCSUDRAFT_17466.
1,2-Diacyl-sn-glycerol => Phosphatidate. ATP + 1,2-Diacyl-sn-glycerol <=> ADP + Phosphatidate (R02240, EC 2.7.1.107). Catalysed by diacylglycerol kinase (ATP): COCSUDRAFT_67242.
Phosphatidate => CDP-diacylglycerol. CTP + Phosphatidate <=> Diphosphate + CDP-diacylglycerol (R01799, EC 2.7.7.41). Catalysed by phosphatidate cytidylyltransferase: COCSUDRAFT_28982, COCSUDRAFT_35823.
1-Phosphatidyl-D-myo-inositol => 1-Phosphatidyl-1D-myo-inositol 4-phosphate. ATP + 1-Phosphatidyl-D-myo-inositol <=> ADP + 1-Phosphatidyl-1D-myo-inositol 4-phosphate (R03361, EC 2.7.1.67). Catalysed by phosphatidylinositol 4-kinase A: COCSUDRAFT_19170; phosphatidylinositol 4-kinase B: COCSUDRAFT_31509.
1-Phosphatidyl-1D-myo-inositol 4-phosphate => 1-Phosphatidyl-D-myo-inositol 4,5-bisphosphate. ATP + 1-Phosphatidyl-1D-myo-inositol 4-phosphate <=> ADP + 1-Phosphatidyl-D-myo-inositol 4,5-bisphosphate (R03469, EC 2.7.1.68). Catalysed by 1-phosphatidylinositol-4-phosphate 5-kinase: COCSUDRAFT_38742, COCSUDRAFT_49383.
1D-myo-Inositol 1,4-bisphosphate => myo-Inositol 4-phosphate. 1D-myo-Inositol 1,3,4-trisphosphate + H2O <=> D-myo-Inositol 3,4-bisphosphate + Orthophosphate (R03427, EC 3.1.3.57). Catalysed by 3'(2'), 5'-bisphosphate nucleotidase / inositol polyphosphate 1-phosphatase: COCSUDRAFT_37844.
myo-Inositol 4-phosphate => myo-Inositol. myo-Inositol 4-phosphate + H2O <=> myo-Inositol + Orthophosphate (R01186, EC 3.1.3.25). Catalysed by myo-inositol-1(or 4)-monophosphatase: COCSUDRAFT_13932; inositol-phosphate phosphatase / L-galactose 1-phosphate phosphatase: COCSUDRAFT_47143; inositol-phosphate phosphatase / L-galactose 1-phosphate phosphatase / histidinol-phosphatase: COCSUDRAFT_17466.
1D-myo-Inositol 1,3,4-trisphosphate => D-myo-Inositol 3,4-bisphosphate. 1D-myo-Inositol 1,4-bisphosphate + H2O <=> myo-Inositol 4-phosphate + Orthophosphate (R03393, EC 3.1.3.57). Catalysed by 3'(2'), 5'-bisphosphate nucleotidase / inositol polyphosphate 1-phosphatase: COCSUDRAFT_37844.
1D-myo-Inositol 1,3,4-trisphosphate => 1D-myo-Inositol 1,3,4,6-tetrakisphosphate. ATP + 1D-myo-Inositol 1,3,4-trisphosphate <=> ADP + 1D-myo-Inositol 1,3,4,6-tetrakisphosphate (R03429, EC 2.7.1.159). Catalysed by inositol-1,3,4-trisphosphate 5/6-kinase / inositol-tetrakisphosphate 1-kinase: COCSUDRAFT_64519.
1D-myo-Inositol 1,3,4,6-tetrakisphosphate => 1D-myo-Inositol 1,3,4,5,6-pentakisphosphate. ATP + 1D-myo-Inositol 1,3,4,6-tetrakisphosphate <=> ADP + 1D-myo-Inositol 1,3,4,5,6-pentakisphosphate (R03478, EC 2.7.1.140). Catalysed by inositol-polyphosphate multikinase: COCSUDRAFT_48149.
Phytic acid => 1-Diphosinositol pentakisphosphate. ATP + Phytic acid <=> ADP + 1-Diphosinositol pentakisphosphate (R05799, EC 2.7.4.24). Catalysed by inositol-hexakisphosphate/diphosphoinositol-pentakisphosphate 1-kinase: COCSUDRAFT_43885.
5-PP-InsP5 => 1D-myo-Inositol 1,5-bis(diphosphate) 2,3,4,6-tetrakisphosphate. ATP + 5-PP-InsP5 <=> ADP + 1D-myo-Inositol 1,5-bis(diphosphate) 2,3,4,6-tetrakisphosphate (R08964, EC 2.7.4.24). Catalysed by inositol-hexakisphosphate/diphosphoinositol-pentakisphosphate 1-kinase: COCSUDRAFT_43885.
1D-myo-Inositol 1,3,4,5-tetrakisphosphate => 1D-myo-Inositol 1,3,4,5,6-pentakisphosphate. ATP + 1D-myo-Inositol 1,3,4,5-tetrakisphosphate <=> ADP + 1D-myo-Inositol 1,3,4,5,6-pentakisphosphate (R10953, EC 2.7.1.151). Catalysed by inositol-polyphosphate multikinase: COCSUDRAFT_48149.
D-myo-Inositol 1,4,5-trisphosphate => 1D-myo-Inositol 1,4,5,6-tetrakisphosphate. ATP + D-myo-Inositol 1,4,5-trisphosphate <=> ADP + 1D-myo-Inositol 1,4,5,6-tetrakisphosphate (R05800, EC 2.7.1.151). Catalysed by inositol-polyphosphate multikinase: COCSUDRAFT_48149.
1D-myo-Inositol 1,4,5,6-tetrakisphosphate => 1D-myo-Inositol 1,3,4,5,6-pentakisphosphate. ATP + 1D-myo-Inositol 1,4,5,6-tetrakisphosphate <=> ADP + 1D-myo-Inositol 1,3,4,5,6-pentakisphosphate (R05801, EC 2.7.1.151). Catalysed by inositol-polyphosphate multikinase: COCSUDRAFT_48149.
1-Phosphatidyl-1D-myo-inositol 3-phosphate => 1-Phosphatidyl-D-myo-inositol. 1-Phosphatidyl-1D-myo-inositol 3-phosphate + H2O <=> 1-Phosphatidyl-D-myo-inositol + Orthophosphate (R03363, EC 3.1.3.67). Catalysed by phosphatidylinositol-3,4,5-trisphosphate 3-phosphatase and dual-specificity protein phosphatase PTEN: COCSUDRAFT_66502.
1-Phosphatidyl-D-myo-inositol => 1-Phosphatidyl-1D-myo-inositol 3-phosphate. ATP + 1-Phosphatidyl-D-myo-inositol <=> ADP + 1-Phosphatidyl-1D-myo-inositol 3-phosphate (R03362, EC 2.7.1.137). Catalysed by phosphatidylinositol 3-kinase: COCSUDRAFT_37386.
Phosphatidylinositol-3,4,5-trisphosphate => 1-Phosphatidyl-D-myo-inositol 4,5-bisphosphate. Phosphatidylinositol-3,4,5-trisphosphate + H2O <=> 1-Phosphatidyl-D-myo-inositol 4,5-bisphosphate + Orthophosphate (R04513, EC 3.1.3.67). Catalysed by phosphatidylinositol-3,4,5-trisphosphate 3-phosphatase and dual-specificity protein phosphatase PTEN: COCSUDRAFT_66502.
1-Phosphatidyl-1D-myo-inositol 4-phosphate => 1-Phosphatidyl-D-myo-inositol. 1-Phosphatidyl-1D-myo-inositol 4-phosphate + H2O <=> 1-Phosphatidyl-D-myo-inositol + Orthophosphate (R11680, EC 3.1.3.-). Catalysed by phosphatidylinositol 4-phosphatase: COCSUDRAFT_11753.

Other genes on the map:
COCSUDRAFT_20371: EF-hand [K02183]
COCSUDRAFT_23637: EF-hand [K02183]
COCSUDRAFT_34764: outer dynein arm-docking complex subunit 3 [K02183]
